Fatty acid biosynthesis in unclassified Clostridiales 4 (metagenomic species pangenome msp_0796)
Subsystem of Gut microbiome atlas model msp_0796, a genome-scale metabolic model of unclassified Clostridiales 4 (metagenomic species pangenome msp_0796). It holds 22 reactions.
The model file names no subsystems; reactions are grouped by the subsystem or pathway that their identifiers have in BiGG, VMH, KEGG or MetaCyc, so a group may be only a fragment of its pathway.

- ATP + Acetyl-CoA + H2CO3 <-> ADP + Phosphate + H+ + Malonyl-CoA in the cytosol. Acetyl-CoA:carbon-dioxide ligase (ADP-forming) (EC 6.4.1.2), no gene assigned.
- ATP + CoA + H+ + Palmitate -> PPi + AMP + Palmitoyl-CoA in the cytosol. Palmitate:CoA ligase (AMP-forming) (EC 6.2.1.3), no gene assigned.
- NADP + (R)-3-Hydroxybutanoyl-[acyl-carrier protein] <-> NADPH + H+ + Acetoacetyl-ACP in the cytosol. (3R)-3-Hydroxybutanoyl-[acyl-carrier protein]:NADP+ oxidoreductase (EC 1.1.1.100, 2.3.1.85, 2.3.1.86), no gene assigned.
- H+ + Octanoyl-ACP + Malonyl-acyl-carrierprotein- -> CO2 + 3-oxodecanoyl-acp + ACP in the cytosol. Octanoyl-[acyl-carrier protein]:malonyl-[acyl-carrier-protein] (EC 2.3.1.41, 2.3.1.85, 2.3.1.86, 2.3.1.179, 2.3.1.180), no gene assigned.
- NADPH + H+ + 3-oxodecanoyl-acp -> NADP + (R)-3-Hydroxydecanoyl-[acyl-carrier protein] in the cytosol. (3R)-3-Hydroxydecanoyl-[acyl-carrier-protein]:NADP+ oxidoreductase (EC 1.1.1.100, 2.3.1.85, 2.3.1.86), no gene assigned.
- H+ + Myristoyl-ACP + Malonyl-acyl-carrierprotein- -> CO2 + 3-oxohexadecanoyl-acp + ACP in the cytosol. Tetradecanoyl-[acyl-carrier protein]:malonyl-[acyl-carrier-protein] (EC 2.3.1.41, 2.3.1.85, 2.3.1.86, 2.3.1.179, 2.3.1.180), no gene assigned.
- NADPH + H+ + 3-oxohexadecanoyl-acp -> NADP + R-3-hydroxypalmitoyl-acyl-carrierprotein- in the cytosol. (3R)-3-Hydroxypalmitoyl-[acyl-carrier-protein]:NADP+ oxidoreductase (EC 1.1.1.100, 2.3.1.85, 2.3.1.86), no gene assigned.
- H+ + Dodecanoyl-ACP + Malonyl-acyl-carrierprotein- -> CO2 + 3-oxotetradecanoyl-acp + ACP in the cytosol. dodecanoyl-[acyl-carrier-protein]:malonyl-[acyl-carrier-protein] (EC 2.3.1.41, 2.3.1.85, 2.3.1.86, 2.3.1.179, 2.3.1.180), no gene assigned.
- NADPH + H+ + 3-oxotetradecanoyl-acp -> NADP + HMA in the cytosol. (3R)-3-Hydroxytetradecanoyl-[acyl-carrier-protein]:NADP+ (EC 1.1.1.100, 2.3.1.85, 2.3.1.86), no gene assigned.
- H+ + Butyryl-ACP + Malonyl-acyl-carrierprotein- -> CO2 + 3-Oxohexanoyl-[acp] + ACP in the cytosol. butyryl-[acyl-carrier protein]:malonyl-[acyl-carrier-protein] (EC 2.3.1.41, 2.3.1.85, 2.3.1.86, 2.3.1.179, 2.3.1.180), no gene assigned.
- NADPH + H+ + 3-Oxohexanoyl-[acp] -> NADP + D-3-Hydroxyhexanoyl-[acp] in the cytosol. (3R)-3-Hydroxyhexanoyl-[acyl-carrier-protein]:NADP+ oxidoreductase (EC 1.1.1.100, 2.3.1.85, 2.3.1.86), no gene assigned.
- H+ + Malonyl-acyl-carrierprotein- + Acetyl-ACP -> CO2 + Acetoacetyl-ACP + ACP in the cytosol. Acyl-[acyl-carrier-protein]:malonyl-[acyl-carrier-protein] (EC 2.3.1.41, 2.3.1.85, 2.3.1.86, 2.3.1.179, 2.3.1.180), no gene assigned.
- H+ + Decanoyl-ACP + Malonyl-acyl-carrierprotein- -> CO2 + 3-oxododecanoyl-acp + ACP in the cytosol. Decanoyl-[acyl-carrier protein]:malonyl-[acyl-carrier-protein] (EC 2.3.1.41, 2.3.1.85, 2.3.1.86, 2.3.1.179, 2.3.1.180), no gene assigned.
- NADPH + H+ + 3-oxododecanoyl-acp -> NADP + D-3-Hydroxydodecanoyl-[acp] in the cytosol. (3R)-3-Hydroxydodecanoyl-[acyl-carrier-protein]:NADP+ oxidoreductase (EC 1.1.1.100, 2.3.1.85, 2.3.1.86), no gene assigned.
- H+ + Hexanoyl-ACP + Malonyl-acyl-carrierprotein- -> CO2 + 3-oxooctanoyl-acp + ACP in the cytosol. hexanoyl-[acyl-carrier protein]:malonyl-[acyl-carrier-protein] (EC 2.3.1.41, 2.3.1.85, 2.3.1.86, 2.3.1.179, 2.3.1.180), no gene assigned.
- NADPH + H+ + 3-oxooctanoyl-acp -> NADP + (R)-3-Hydroxyoctanoyl-[acyl-carrier protein] in the cytosol. (3R)-3-Hydroxyoctanoyl-[acyl-carrier-protein]:NADP+ oxidoreductase (EC 1.1.1.100, 2.3.1.85, 2.3.1.86), no gene assigned.
- H2O + Octadecenoyl-ACP -> H+ + Oleate + ACP in the cytosol. Oleoyl-[acyl-carrier-protein] hydrolase (EC 3.1.2.14), no gene assigned.
- H2O + Dodecanoyl-ACP -> H+ + ddca + ACP in the cytosol. Dodecanoyl-[acyl-carrier-protein] hydrolase (EC 3.1.2.21, 3.1.2.14), no gene assigned.
- NADPH + H+ + 3-Oxostearoyl-[acp] -> NADP + 3-Hydroxystearoyl-[acp] in the cytosol. 3oxoacyl-acp reductase (c18:0) (EC 1.1.1.100), no gene assigned.
- H2O + Decanoyl-ACP -> H+ + Decanoate + ACP in the cytosol. fatty-acyl-ACP hydrolase (EC 3.1.2.14, 3.1.2.-), no gene assigned.
- H2O + Octanoyl-ACP -> H+ + octanoate + ACP in the cytosol. fatty-acyl-ACP hydrolase (EC 3.1.2.14, 3.1.2.-), no gene assigned.
- H2O + Octadecanoyl-ACP -> H+ + ocdca + ACP in the cytosol. fatty-acyl-ACP hydrolase (EC 3.1.2.14), no gene assigned.